Pathway: Folate biosynthesis - Bubalus bubalis (water buffalo)
KEGG pathway bbub00790
Organism: Bubalus bubalis (water buffalo) (Eukaryotes > Animals > Mammals > Artiodactyla)
The steps and any description are KEGG's general ones. This genome's genes are matched to them by orthology.
Class: Metabolism > Metabolism of cofactors and vitamins

## Tetrahydrobiopterin biosynthesis, GTP => BH4 (module M00842, complete in this genome)
(1) GTP => Formamidopyrimidine nucleoside triphosphate. GTP + H2O <=> Formamidopyrimidine nucleoside triphosphate (R00428, EC 3.5.4.16). Catalysed by GTP cyclohydrolase IA: GCH1 (102391009).
(2) Formamidopyrimidine nucleoside triphosphate => 2,5-Diaminopyrimidine nucleoside triphosphate. Formamidopyrimidine nucleoside triphosphate + H2O <=> 2,5-Diaminopyrimidine nucleoside triphosphate + Formate (R05046, EC 3.5.4.16). Catalysed by GTP cyclohydrolase IA: GCH1.
(3) 2,5-Diaminopyrimidine nucleoside triphosphate <=> 2,5-Diamino-6-(5'-triphosphoryl-3',4'-trihydroxy-2'-oxopentyl)-amino-4-oxopyrimidine (R05048, EC 3.5.4.16). Catalysed by GTP cyclohydrolase IA: GCH1.
(4) 2,5-Diamino-6-(5'-triphosphoryl-3',4'-trihydroxy-2'-oxopentyl)-amino-4-oxopyrimidine => 7,8-Dihydroneopterin 3'-triphosphate. 7,8-Dihydroneopterin 3'-triphosphate + H2O <=> 2,5-Diamino-6-(5'-triphosphoryl-3',4'-trihydroxy-2'-oxopentyl)-amino-4-oxopyrimidine (R04639, EC 3.5.4.16). Catalysed by GTP cyclohydrolase IA: GCH1.
(5) 7,8-Dihydroneopterin 3'-triphosphate => 6-Pyruvoyltetrahydropterin. 7,8-Dihydroneopterin 3'-triphosphate <=> 6-Pyruvoyltetrahydropterin + Triphosphate (R04286, EC 4.2.3.12). Catalysed by 6-pyruvoyltetrahydropterin/6-carboxytetrahydropterin synthase: PTS (102399912), 102410224.
(6) 6-Pyruvoyltetrahydropterin => Tetrahydrobiopterin. Tetrahydrobiopterin + 2 NADP+ <=> 6-Pyruvoyltetrahydropterin + 2 NADPH + 2 H+ (R08208, EC 1.1.1.153). Catalysed by sepiapterin reductase: SPR (102413838).

## Molybdenum cofactor biosynthesis, GTP => molybdenum cofactor (module M00880, complete in this genome)
(1) GTP => (8S)-3',8-Cyclo-7,8-dihydroguanosine 5'-triphosphate. GTP + S-Adenosyl-L-methionine + Reduced acceptor <=> (8S)-3',8-Cyclo-7,8-dihydroguanosine 5'-triphosphate + 5'-Deoxyadenosine + L-Methionine + Acceptor (R09394, EC 4.1.99.22). Catalysed by GTP 3',8-cyclase / cyclic pyranopterin monophosphate synthase: MOCS1 (102398131).
(2) (8S)-3',8-Cyclo-7,8-dihydroguanosine 5'-triphosphate => Precursor Z. (8S)-3',8-Cyclo-7,8-dihydroguanosine 5'-triphosphate + H2O <=> Precursor Z + Diphosphate (R11372, EC 4.6.1.17). Catalysed by GTP 3',8-cyclase / cyclic pyranopterin monophosphate synthase: MOCS1.
(3) Precursor Z => Molybdopterin. Precursor Z + 2 Thiocarboxy-[sulfur-carrier protein] <=> Molybdopterin + 2 Sulfur-carrier protein (R09395, EC 2.8.1.12). Catalysed by molybdopterin synthase catalytic subunit: MOCS2 (102410625).
(4) Molybdopterin => Adenylated molybdopterin. ATP + Molybdopterin <=> Diphosphate + Adenylated molybdopterin (R09726, EC 2.7.7.75). Catalysed by gephyrin: GPHN (102411421).
(5) Adenylated molybdopterin => Molybdoenzyme molybdenum cofactor. Adenylated molybdopterin + Molybdate <=> Molybdoenzyme molybdenum cofactor + AMP + H2O (R09735, EC 2.10.1.1). Catalysed by gephyrin: GPHN.

## Tetrahydrofolate biosynthesis, GTP => THF (module M00126, partly present)
(1) GTP => Formamidopyrimidine nucleoside triphosphate. Reaction R00428 (GCH1), as in step 1 of module M00842.
(2) Formamidopyrimidine nucleoside triphosphate => 2,5-Diaminopyrimidine nucleoside triphosphate. Reaction R05046 (GCH1), as in step 2 of module M00842.
(3) 2,5-Diaminopyrimidine nucleoside triphosphate => 2,5-Diamino-6-(5'-triphosphoryl-3',4'-trihydroxy-2'-oxopentyl)-amino-4-oxopyrimidine. Reaction R05048 (GCH1), as in step 3 of module M00842.
(4) 2,5-Diamino-6-(5'-triphosphoryl-3',4'-trihydroxy-2'-oxopentyl)-amino-4-oxopyrimidine => 7,8-Dihydroneopterin 3'-triphosphate. Reaction R04639 (GCH1), as in step 4 of module M00842.
(5) 7,8-Dihydroneopterin 3'-triphosphate => Dihydroneopterin phosphate. Reaction R04638. No gene is listed for this step.
(6) Dihydroneopterin phosphate => 7,8-Dihydroneopterin. Reaction R04621. No gene is listed for this step.
Alternative to steps 5-6: 7,8-Dihydroneopterin 3'-triphosphate => 7,8-Dihydroneopterin. 7,8-Dihydroneopterin 3'-triphosphate + 3 H2O <=> 7,8-Dihydroneopterin + 3 Orthophosphate (R04620, EC 3.1.3.1). Catalysed by alkaline phosphatase: ALPL (102393873), 102397824, 102398139, 102403548, 112582943.
(7) 7,8-Dihydroneopterin => 6-(Hydroxymethyl)-7,8-dihydropterin. Reaction R03504. No gene is listed for this step.
(8) 6-(Hydroxymethyl)-7,8-dihydropterin => 6-Hydroxymethyl-7,8-dihydropterin diphosphate. Reaction R03503. No gene is listed for this step.
(9) From the product of step 7: 6-(Hydroxymethyl)-7,8-dihydropterin => Dihydropteroate. Reaction R03066. No gene is listed for this step.
(10) From the product of step 8: 6-Hydroxymethyl-7,8-dihydropterin diphosphate => Dihydropteroate. Reaction R03067. No gene is listed for this step.
(11) Dihydropteroate => Dihydrofolate. ATP + Dihydropteroate + L-Glutamate <=> ADP + Orthophosphate + Dihydrofolate (R02237, EC 6.3.2.17). Catalysed by folylpolyglutamate synthase: FPGS (102402341).
(12) Dihydrofolate <=> Tetrahydrofolate. Tetrahydrofolate + NAD+ <=> Dihydrofolate + NADH + H+ (R00936, EC 1.5.1.3). Catalysed by dihydrofolate reductase: DHFR (102416474). Alternatively: Tetrahydrofolate + NADP+ <=> Dihydrofolate + NADPH + H+ (R00939, EC 1.5.1.3). Catalysed by dihydrofolate reductase: DHFR.

## Further reactions
7,8-Dihydroneopterin 3'-triphosphate => 6-Carboxy-5,6,7,8-tetrahydropterin. 7,8-Dihydroneopterin 3'-triphosphate + H2O <=> 6-Carboxy-5,6,7,8-tetrahydropterin + Acetaldehyde + Triphosphate (R09959, EC 4.1.2.50). Catalysed by 6-pyruvoyltetrahydropterin/6-carboxytetrahydropterin synthase: PTS, 102410224.
Dihydrofolate <=> Folate. Dihydrofolate + NAD+ <=> Folate + NADH + H+ (R02235, EC 1.5.1.3). Catalysed by dihydrofolate reductase: DHFR.
Folate => Tetrahydrofolate. Tetrahydrofolate + 2 NAD+ <=> Folate + 2 NADH + 2 H+ (R00937, EC 1.5.1.3). Catalysed by dihydrofolate reductase: DHFR.
Tetrahydrofolate <=> THF-L-glutamate. ATP + Tetrahydrofolate + L-Glutamate <=> ADP + Orthophosphate + THF-L-glutamate (R00942, EC 6.3.2.17). Catalysed by folylpolyglutamate synthase: FPGS.
Folate => Tetrahydrofolate. Tetrahydrofolate + 2 NADP+ <=> Folate + 2 NADPH + 2 H+ (R00940, EC 1.5.1.3). Catalysed by dihydrofolate reductase: DHFR.
Dihydrofolate <=> Folate. Dihydrofolate + NADP+ <=> Folate + NADPH + H+ (R02236, EC 1.5.1.3). Catalysed by dihydrofolate reductase: DHFR.
6-Pyruvoyltetrahydropterin => 6-Lactoyl-5,6,7,8-tetrahydropterin. 6-Lactoyl-5,6,7,8-tetrahydropterin + NADP+ <=> 6-Pyruvoyltetrahydropterin + NADPH + H+ (R04285, EC 1.1.1.184, 1.1.1.21). Catalysed by aldehyde reductase: AKR1B1 (102392991), 102402798; carbonyl reductase 1: 102389721, 102414811, 102415914, 112577647, 112577706, 112586983, 123464543, 123464567, 123466176, 123466179.
6-Lactoyl-5,6,7,8-tetrahydropterin => Tetrahydrobiopterin. Tetrahydrobiopterin + NADP+ <=> 6-Lactoyl-5,6,7,8-tetrahydropterin + NADPH + H+ (R01813, EC 1.1.1.153). Catalysed by sepiapterin reductase: SPR.
Tetrahydrobiopterin => 4a-Hydroxytetrahydrobiopterin. L-Phenylalanine + Tetrahydrobiopterin + Oxygen <=> L-Tyrosine + 4a-Hydroxytetrahydrobiopterin (R07211, EC 1.14.16.1). Catalysed by phenylalanine-4-hydroxylase: PAH (102394675).
4a-Hydroxytetrahydrobiopterin => Dihydrobiopterin. 4a-Hydroxytetrahydrobiopterin <=> Dihydrobiopterin + H2O (R04734, EC 4.2.1.96). Catalysed by 4a-hydroxytetrahydrobiopterin dehydratase: PCBD2 (102401001).
Dihydrobiopterin <=> Tetrahydrobiopterin. Dihydrobiopterin + NADH + H+ <=> Tetrahydrobiopterin + NAD+ (R01793, EC 1.5.1.34). Catalysed by dihydropteridine reductase: QDPR (102399684).
Tetrahydrobiopterin => 4a-Hydroxytetrahydrobiopterin. L-Tyrosine + Tetrahydrobiopterin + Oxygen <=> 3,4-Dihydroxy-L-phenylalanine + 4a-Hydroxytetrahydrobiopterin (R07212, EC 1.14.16.2). Catalysed by tyrosine 3-monooxygenase: TH (102395073).
Tetrahydrobiopterin => 4a-Hydroxytetrahydrobiopterin. L-Tryptophan + Tetrahydrobiopterin + Oxygen <=> 5-Hydroxy-L-tryptophan + 4a-Hydroxytetrahydrobiopterin (R07213, EC 1.14.16.4). Catalysed by tryptophan 5-monooxygenase: TPH2 (102396992), TPH1 (102411029).
Dihydrobiopterin <=> Tetrahydrobiopterin. Dihydrobiopterin + NADPH + H+ <=> Tetrahydrobiopterin + NADP+ (R01794, EC 1.5.1.34). Catalysed by dihydropteridine reductase: QDPR.
7,8-Dihydrobiopterin => Tetrahydrobiopterin. Tetrahydrobiopterin + NADP+ <=> 7,8-Dihydrobiopterin + NADPH + H+ (R11765, EC 1.5.1.3). Catalysed by dihydrofolate reductase: DHFR.
Sepiapterin => 7,8-Dihydrobiopterin. 7,8-Dihydrobiopterin + NADP+ <=> Sepiapterin + NADPH + H+ (R02975, EC 1.1.1.153, 1.1.1.184). Catalysed by sepiapterin reductase: SPR; carbonyl reductase 1: 102389721, 102414811, 102415914, 112577647, 112577706, 112586983, 123464543, 123464567, 123466176, 123466179.
6-Pyruvoyltetrahydropterin => 6-(1'-Hydroxy-2'-oxopropyl)-tetrahydropterin. 6-(1'-Hydroxy-2'-oxopropyl)-tetrahydropterin + NADP+ <=> 6-Pyruvoyltetrahydropterin + NADPH + H+ (R11763, EC 1.1.1.153, 1.1.1.213). Catalysed by sepiapterin reductase: SPR; aldo-keto reductase family 1 member C3: 102389138, 102395293, 102395635, 102396460, 102396772, 102399119, 102400645, 102404780, 102415234.
6-(1'-Hydroxy-2'-oxopropyl)-tetrahydropterin => Tetrahydrobiopterin. Tetrahydrobiopterin + NADP+ <=> 6-(1'-Hydroxy-2'-oxopropyl)-tetrahydropterin + NADPH + H+ (R11764, EC 1.1.1.21). Catalysed by aldehyde reductase: AKR1B1, 102402798.
Molybdoenzyme molybdenum cofactor => Thio-molybdenum cofactor. Molybdoenzyme molybdenum cofactor + L-Cysteine + Reduced acceptor + H+ <=> Thio-molybdenum cofactor + L-Alanine + H2O + Acceptor (R11583, EC 2.8.1.9). Catalysed by molybdenum cofactor sulfurtransferase: MOCOS (102408736).
THF-polyglutamate <=> THF-polyglutamate. ATP + THF-polyglutamate(n) + L-Glutamate <=> ADP + Orthophosphate + THF-polyglutamate(n+1) (R04241, EC 6.3.2.17). Catalysed by folylpolyglutamate synthase: FPGS.
THF-polyglutamate => Tetrahydrofolate. THF-polyglutamate + (n-1) H2O <=> Tetrahydrofolate + (n-1) L-Glutamate (R04242, EC 3.4.19.9). Catalysed by gamma-glutamyl hydrolase: GGH (102416206).

## Modules complete in this genome
Tetrahydrobiopterin biosynthesis, GTP => BH4 (M00842)
Molybdenum cofactor biosynthesis, GTP => molybdenum cofactor (M00880)
